Clusters of the STRING functional association network
Organism: Bifidobacterium coryneforme

Haloacid dehalogenase-like hydrolase, and Oligosaccharide metabolic process: bcor_RS00490, bcor_RS00725, bcor_RS02820, bcor_RS04460, bcor_RS05065
Mostly uncharacterized, incl. Glycoside hydrolase family 30, and Sugar transporter, conserved site: pepN, bcor_RS01775, bcor_RS01830, bcor_RS01870, bcor_RS01875, bcor_RS01890, bcor_RS01895, rihC, dcuC, BCOR_0852, bcor_RS07255, bcor_RS04210, bcor_RS04215, bcor_RS04220, bcor_RS04225, bcor_RS04490, bcor_RS04495, bcor_RS04505, bcor_RS04510, bcor_RS05270, bcor_RS05275, bcor_RS06005, bcor_RS06010, bcor_RS06025, bcor_RS06030, bcor_RS06220, bcor_RS06235, bcor_RS06380, bcor_RS06385, mntP, bcor_RS06580, bcor_RS06590, bcor_RS06595, bcor_RS06600, bcor_RS06860, bcor_RS06865, bcor_RS06870
Mostly uncharacterized, incl. Glycoside hydrolase family 30, and Sugar transporter, conserved site: pepN, bcor_RS01870, bcor_RS01875, bcor_RS01890, bcor_RS01895, rihC, dcuC, BCOR_0852, bcor_RS07255, bcor_RS04210, bcor_RS04215, bcor_RS04220, bcor_RS04225, bcor_RS04490, bcor_RS04495, bcor_RS04505, bcor_RS04510, bcor_RS05270, bcor_RS05275, bcor_RS06005, bcor_RS06010, bcor_RS06025, bcor_RS06030, bcor_RS06220, bcor_RS06235, bcor_RS06380, bcor_RS06385, mntP, bcor_RS06860, bcor_RS06865, bcor_RS06870
Mixed, incl. Glycoside hydrolase family 30, and Sugar transporter, conserved site: bcor_RS01870, bcor_RS01875, bcor_RS04490, bcor_RS04495, bcor_RS04505, bcor_RS04510, bcor_RS05270, bcor_RS06005, bcor_RS06010, bcor_RS06025, bcor_RS06030, bcor_RS06220, bcor_RS06235, bcor_RS06380, bcor_RS06385, mntP, bcor_RS06860, bcor_RS06865, bcor_RS06870
Mixed, incl. Glycoside hydrolase family 30, and Sugar transporter, conserved site: bcor_RS01870, bcor_RS01875, bcor_RS04490, bcor_RS04495, bcor_RS04505, bcor_RS04510, bcor_RS05270, bcor_RS06005, bcor_RS06010, bcor_RS06025, bcor_RS06030, bcor_RS06860, bcor_RS06865, bcor_RS06870
Mixed, incl. Nitroreductase-like, and Major facilitator, sugar transporter-like: bcor_RS04490, bcor_RS04495, bcor_RS04505, bcor_RS04510, bcor_RS05270, bcor_RS06860, bcor_RS06865, bcor_RS06870
Glycoside hydrolase family 30, and Sulfuric ester hydrolase activity: bcor_RS01870, bcor_RS01875, bcor_RS06005, bcor_RS06010, bcor_RS06025, bcor_RS06030
Mixed, incl. Vitamin B6 metabolic process, and Transition metal ion transmembrane transporter activity: bcor_RS06220, bcor_RS06235, bcor_RS06380, bcor_RS06385, mntP
Mixed, incl. Glutathione metabolism, and Uracil metabolic process: pepN, bcor_RS01890, bcor_RS01895, rihC, dcuC, BCOR_0852, bcor_RS07255, bcor_RS04210, bcor_RS04215, bcor_RS04220, bcor_RS04225, bcor_RS05275
Mixed, incl. Glutathione metabolism, and Ribonucleoside hydrolase-like: pepN, bcor_RS01890, bcor_RS01895, rihC, dcuC, bcor_RS05275
Mixed, incl. Uracil metabolic process, and Nucleobase transport: BCOR_0852, bcor_RS07255, bcor_RS04210, bcor_RS04215, bcor_RS04220, bcor_RS04225
Transcription termination, and Transcription antitermination: nusB, nusA, rpoA, nusG, rho
Ascorbate and aldarate metabolism, and Major facilitator, sugar transporter-like: bcor_RS01775, bcor_RS06580, bcor_RS06590, bcor_RS06595, bcor_RS06600
Mixed, incl. Ion transport, and NAD(P)-binding domain: bcor_RS00185, nhaA, bcor_RS00900, bcor_RS00905, bcor_RS03215, bcor_RS03220, bcor_RS03620, bcor_RS05960, bcor_RS05965, bcor_RS07310, bcor_RS05975, mscL
Mixed, incl. Regulation of pH, and NAD(P)-binding domain: bcor_RS00185, nhaA, bcor_RS00900, bcor_RS00905, bcor_RS03620, mscL
Mixed, incl. Major facilitator superfamily, and CAAX-box protein processing: bcor_RS00100, bcor_RS00105, bcor_RS00890, bcor_RS00910, bcor_RS00915, bcor_RS00920, bcor_RS00925, bcor_RS00930, bcor_RS00935, bcor_RS00940, bcor_RS00945, bcor_RS00950, bcor_RS07170, bcor_RS07175, bcor_RS01175, bcor_RS01180, bcor_RS01465, bcor_RS01980, bcor_RS02280, bcor_RS02285, bcor_RS07480, asnB, bcor_RS03230, bcor_RS03360, bcor_RS03365, bcor_RS04765, bcor_RS05060, bcor_RS05525
Mixed, incl. CAAX-box protein processing, and Major Facilitator Superfamily: bcor_RS00100, bcor_RS00105, bcor_RS00890, bcor_RS00910, bcor_RS00915, bcor_RS00920, bcor_RS00925, bcor_RS00930, bcor_RS00940, bcor_RS00945, bcor_RS00950, bcor_RS07170, bcor_RS07175, bcor_RS01175, bcor_RS01180, bcor_RS01465, bcor_RS01980, bcor_RS03230, bcor_RS04765, bcor_RS05060, bcor_RS05525
Mixed, incl. Major Facilitator Superfamily, and Peptidase S33: bcor_RS00100, bcor_RS00105, bcor_RS00890, bcor_RS00940, bcor_RS00945, bcor_RS00950, bcor_RS07170, bcor_RS01465, bcor_RS01980, bcor_RS03230, bcor_RS05060, bcor_RS05525
Mixed, incl. Response to inorganic substance, and Major Facilitator Superfamily: bcor_RS00890, bcor_RS07170, bcor_RS03230, bcor_RS05060, bcor_RS05525
Drug resistance transporter EmrB-like, and Helix_turn_helix multiple antibiotic resistance protein: bcor_RS00940, bcor_RS00945, bcor_RS00950, bcor_RS01465, bcor_RS01980
Mixed, incl. SIS domain, and Amidohydrolase family: bcor_RS00910, bcor_RS00915, bcor_RS00920, bcor_RS00925, bcor_RS00930
Mixed, incl. 3-5 exonuclease activity, and DEAD/DEAH box helicase domain: bcor_RS00665, rph, hrpA, bcor_RS02785, nnrD, bcor_RS03880, rpsA
Mixed, incl. GrpB protein, and Response to chemical: bcor_RS07625, bcor_RS01815, bcor_RS01820, bcor_RS07190, bcor_RS03145, bcor_RS03150, bcor_RS03155, bcor_RS03160, bcor_RS03165, bcor_RS03170, bcor_RS03175, bcor_RS03180, bcor_RS03185, bcor_RS03200, bcor_RS03205, bcor_RS03210, bcor_RS05530
Mixed, incl. Response to chemical, and GrpB protein: bcor_RS03145, bcor_RS03150, bcor_RS03155, bcor_RS03160, bcor_RS03165, bcor_RS03170, bcor_RS03175, bcor_RS03180, bcor_RS03185, bcor_RS03200, bcor_RS03205, bcor_RS03210
Mixed, incl. RNA polymerase sigma-70 like, and Response to chemical: bcor_RS03145, bcor_RS03150, bcor_RS03155, bcor_RS03160, bcor_RS03165, bcor_RS03170
Mixed, incl. GrpB protein, and Type I restriction enzyme R protein N terminus (HSDR_N): bcor_RS07625, bcor_RS01815, bcor_RS01820, bcor_RS07190, bcor_RS05530
Mostly uncharacterized, incl. Lambda repressor-like, DNA-binding domain superfamily, and BRO N-terminal domain: bcor_RS01755, bcor_RS01760, bcor_RS01765, bcor_RS04230, bcor_RS04235, bcor_RS04240, bcor_RS07655, bcor_RS04250, bcor_RS04255, bcor_RS04260, bcor_RS07260, bcor_RS04270, BCOR_0867, bcor_RS07490, bcor_RS04280, BCOR_0870, bcor_RS07670, bcor_RS04775, bcor_RS07270, bcor_RS07540, bcor_RS04785, bcor_RS04790, bcor_RS04795, bcor_RS04800, bcor_RS04805, bcor_RS04810, bcor_RS07275, bcor_RS04820, bcor_RS04825, BCOR_0978, bcor_RS04840, BCOR_0980, bcor_RS04845, bcor_RS04850, bcor_RS07280, bcor_RS04870, BCOR_0986, bcor_RS04875, bcor_RS04880, bcor_RS07515, BCOR_0991, bcor_RS04890, bcor_RS04895, bcor_RS04900, bcor_RS04905, bcor_RS06125, bcor_RS07320, bcor_RS06725, bcor_RS06730
Mixed, incl. Cro/C1-type helix-turn-helix domain, and BRO N-terminal domain: bcor_RS01755, bcor_RS01760, bcor_RS01765, bcor_RS07655, bcor_RS04250, bcor_RS04255, bcor_RS04260, bcor_RS07260, bcor_RS04270, BCOR_0867, bcor_RS07490, bcor_RS04280, BCOR_0870, bcor_RS04870, BCOR_0986, bcor_RS04875, bcor_RS04880, bcor_RS07515, BCOR_0991, bcor_RS04890, bcor_RS04895, bcor_RS04900, bcor_RS04905, bcor_RS06125, bcor_RS07320
Mixed, incl. BRO N-terminal domain, and LysM domain: bcor_RS01755, bcor_RS01760, bcor_RS01765, bcor_RS07655, bcor_RS04250, bcor_RS04255, bcor_RS04260, bcor_RS07260, bcor_RS04270, bcor_RS04280, BCOR_0870, bcor_RS06125, bcor_RS07320
Mixed, incl. LysM domain, and BRO N-terminal domain: bcor_RS07655, bcor_RS04250, bcor_RS04255, bcor_RS04260, bcor_RS07260, bcor_RS04270
Mixed, incl. Cro/C1-type helix-turn-helix domain, and 5-3 exonuclease activity: BCOR_0867, bcor_RS07490, bcor_RS04870, BCOR_0986, bcor_RS04875, bcor_RS04880, bcor_RS07515, BCOR_0991, bcor_RS04890, bcor_RS04895, bcor_RS04900, bcor_RS04905
Mostly uncharacterized, incl. 5-3 exonuclease activity: bcor_RS04870, BCOR_0986, bcor_RS04875, bcor_RS04880, bcor_RS07515, BCOR_0991
Mostly uncharacterized, incl. NlpC/P60 family, and Lysozyme activity: bcor_RS04230, bcor_RS04235, bcor_RS04240, bcor_RS07670, bcor_RS04775, bcor_RS07270, bcor_RS07540, bcor_RS04785, bcor_RS04790, bcor_RS04795, bcor_RS04800, bcor_RS04805, bcor_RS04810, bcor_RS07275, bcor_RS04820, bcor_RS04825, BCOR_0978, bcor_RS04840, BCOR_0980, bcor_RS04845, bcor_RS04850, bcor_RS07280, bcor_RS06725, bcor_RS06730
Mostly uncharacterized, incl. NlpC/P60 family, and Lysozyme activity: bcor_RS07670, bcor_RS04775, bcor_RS07270, bcor_RS07540, bcor_RS04785, bcor_RS04790, bcor_RS04795, bcor_RS04800, bcor_RS04805, bcor_RS04810, bcor_RS07275, bcor_RS04820, bcor_RS04825, BCOR_0978, bcor_RS04840, BCOR_0980, bcor_RS04845, bcor_RS04850, bcor_RS07280
Mostly uncharacterized, incl. NlpC/P60 family, and Lysozyme activity: bcor_RS07670, bcor_RS04775, bcor_RS07270, bcor_RS07540, bcor_RS04785, bcor_RS04790, bcor_RS04795, bcor_RS04800, bcor_RS04805, bcor_RS04810, bcor_RS07275, bcor_RS04820, bcor_RS04825
Mixed, incl. Armadillo-type fold, and Phosphatase activity: bcor_RS04785, bcor_RS04790, bcor_RS04795, bcor_RS04800, bcor_RS04805, bcor_RS04810
Mixed, incl. Primosome complex: bcor_RS04840, BCOR_0980, bcor_RS04845, bcor_RS04850, bcor_RS07280
Mixed, incl. Bacteriophage abortive infection AbiH, and Modulation by Mtb of host immune system: bcor_RS04230, bcor_RS04235, bcor_RS04240, bcor_RS06725, bcor_RS06730
tRNA aminoacylation: metG, gltX, cysS, ileS, hisS, aspS, leuS, thrS, proS, lysS, argS, valS, gluQRS
Aminoacyl-tRNA synthetase, class Ia, anticodon-binding, and Glutamyl/glutaminyl-tRNA synthetase: metG, gltX, ileS, leuS, proS, argS
